One subsystem of EMBL GEMs Microbacterium foliorum DSM 12966, a genome-scale metabolic model of Microbacterium foliorum DSM 12966: 20 reactions and 19 genes.
The model file names no subsystems; reactions are grouped by the subsystem or pathway that their identifiers have in BiGG, VMH, KEGG or MetaCyc, so a group may be only a fragment of its pathway.

1. 3-deoxy-D-arabino-heptulosonate 7-phosphate synthetase, EC 2.5.1.54
   D-Erythrose 4-phosphate + H2O + Phosphoenolpyruvate -> 2-Dehydro-3-deoxy-D-arabino-heptonate 7-phosphate + Phosphate  (cytosol)
   Genes: DXT68_RS10585 [WP_045253717_1]

2. 3-dehydroquinate synthase, EC 4.2.3.4
   2-Dehydro-3-deoxy-D-arabino-heptonate 7-phosphate -> 3-Dehydroquinate + Phosphate  (cytosol)
   Genes: aroB [WP_045255086_1]

3. 3-dehydroquinate dehydratase, irreversible, EC 4.2.1.10
   3-Dehydroquinate -> 3-Dehydroshikimate + H2O  (cytosol)
   Genes: aroQ [WP_045255087_1]

4. Shikimate dehydrogenase, EC 1.1.1.282
   3-Dehydroshikimate + H+ + NADPH <-> NADP+ + Shikimate  (cytosol)
   Genes: WP_045255612.1 or DXT68_RS00420 [WP_082068759_1]

5. Shikimate kinase, EC 2.7.1.71
   ATP + Shikimate -> ADP + H+ + Shikimate 5-phosphate  (cytosol)
   Genes: DXT68_RS08480 [WP_045255085_1]

6. 3-phosphoshikimate 1-carboxyvinyltransferase, EC 2.5.1.19
   Phosphoenolpyruvate + Shikimate 5-phosphate <-> 5-O-(1-Carboxyvinyl)-3-phosphoshikimate + Phosphate  (cytosol)
   Genes: DXT68_RS10840 [WP_045252718_1] or aroA [WP_045255435_1]

7. Chorismate synthase, EC 4.2.3.5
   5-O-(1-Carboxyvinyl)-3-phosphoshikimate -> Chorismate + Phosphate  (cytosol)
   Genes: aroC [WP_045255084_1]

8. Anthranilate synthase, EC 4.1.3.27
   Chorismate + L-Glutamine -> Anthranilate + L-Glutamate + H+ + Pyruvate  (cytosol)
   Genes: WP_045254684.1

9. Anthranilate phosphoribosyltransferase, EC 2.4.2.18
   Anthranilate + 5-Phospho-alpha-D-ribose 1-diphosphate -> Diphosphate + N-(5-Phospho-D-ribosyl)anthranilate  (cytosol)
   Genes: trpD [WP_045253756_1]

10. Phosphoribosylanthranilate isomerase (irreversible), EC 5.3.1.24
   N-(5-Phospho-D-ribosyl)anthranilate -> 1-(2-Carboxyphenylamino)-1-deoxy-D-ribulose 5-phosphate  (cytosol)
   Genes: priA [WP_045252677_1]

11. Indole-3-glycerol-phosphate synthase, EC 4.1.1.48
   1-(2-Carboxyphenylamino)-1-deoxy-D-ribulose 5-phosphate + H+ -> C'-(3-Indolyl)-glycerol 3-phosphate + CO2 + H2O  (cytosol)
   Genes: WP_082069020.1

12. Tryptophan synthase (indoleglycerol phosphate), EC 4.2.1.20
   C'-(3-Indolyl)-glycerol 3-phosphate + L-Serine -> Glyceraldehyde 3-phosphate + H2O + L-Tryptophan  (cytosol)
   Genes: trpB [WP_045255110_1] and trpA [WP_045255111_1]

13. Tryptophan synthase (indoleglycerol phosphate), EC 4.2.1.20
   C'-(3-Indolyl)-glycerol 3-phosphate -> Glyceraldehyde 3-phosphate + Indole  (cytosol)
   Genes: trpB [WP_045255110_1] and trpA [WP_045255111_1]

14. Tryptophan synthase (indole), EC 4.2.1.20
   Indole + L-Serine -> H2O + L-Tryptophan  (cytosol)
   Genes: trpB [WP_045255110_1] and trpA [WP_045255111_1]

15. Phenylalanine transaminase, EC 2.6.1.9
   2-Oxoglutarate + L-Phenylalanine <-> L-Glutamate + Phenylpyruvate  (cytosol)
   Genes: DXT68_RS13050 [WP_045253819_1] or yczR [WP_045254543_1]

16. Tyrosine transaminase, EC 2.6.1.1, 2.6.1.5, 2.6.1.57
   2-Oxoglutarate + L-Tyrosine <-> 3-(4-Hydroxyphenyl)pyruvate + L-Glutamate  (cytosol)
   Genes: DXT68_RS13050 [WP_045253819_1] or yczR [WP_045254543_1]

17. Indolepyruvate ferredoxin oxidoreductase (phenylpyvurate)
   CoA + Phenylpyruvate + Ferredoxin (oxidized form 4:2) <-> CO2 + H+ + Phenylacetyl-CoA + Ferredoxin (reduced form 4:2)  (cytosol)

18. Chorismate mutase, EC 5.4.99.5
   Chorismate -> Prephenate  (cytosol)
   Genes: DXT68_RS00675 [WP_045252643_1]

19. Prephenate dehydrogenase, EC 1.3.1.12
   NAD+ + Prephenate -> 3-(4-Hydroxyphenyl)pyruvate + CO2 + NADH  (cytosol)
   Genes: DXT68_RS00675 [WP_045252643_1] or DXT68_RS10840 [WP_045252718_1]

20. Prephenate dehydratase, EC 4.2.1.91
   H+ + Prephenate -> CO2 + H2O + Phenylpyruvate  (cytosol)
   Genes: pheA [WP_045253654_1]

Genes: trpD, WP_045254684.1, DXT68_RS00675, aroC, DXT68_RS10585, aroB, aroQ, WP_082069020.1, DXT68_RS13050, yczR, DXT68_RS10840, pheA, priA, aroA, WP_045255612.1, DXT68_RS00420, DXT68_RS08480, trpB, trpA

Subsystem: Tyrosine, Tryptophan, and Phenylalanine Metabolism